Glycosphingolipid biosynthesis - ganglio series - Felis catus (domestic cat)
KEGG pathway fca00604
Organism: Felis catus (domestic cat) (Eukaryotes > Animals > Mammals > Carnivora)
Derived from the reference map by orthology, which does not show that the pathway is active here.
Class: Metabolism > Glycan biosynthesis and metabolism

## Glycosphingolipid biosynthesis, ganglio series, LacCer => GT3 (module M00069, complete in this genome)
1. Lactosylceramide => GM3. CMP-N-acetylneuraminate + Lactosylceramide <=> CMP + GM3 (R05937, EC 2.4.3.9). Catalysed by lactosylceramide alpha-2,3-sialyltransferase (sialyltransferase 9): ST3GAL5 (101092099).
2. GM3 => GD3. CMP-N-acetylneuraminate + GM3 <=> CMP + GD3 (R05940, EC 2.4.3.8). Catalysed by alpha-N-acetylneuraminate alpha-2,8-sialyltransferase (sialyltransferase 8A): ST8SIA1 (101093029).
3. GD3 => GT3. CMP-N-acetylneuraminate + GD3 <=> CMP + GT3 (R05947, EC 2.4.3.8). Catalysed by alpha-N-acetyl-neuraminate alpha-2,8-sialyltransferase (sialyltransferase 8E): ST8SIA5 (101085668); alpha-N-acetylneuraminate alpha-2,8-sialyltransferase (sialyltransferase 8A): ST8SIA1.

## Further reactions
- Lactosylceramide => GA2. UDP-N-acetyl-D-galactosamine + Lactosylceramide <=> UDP + GA2 (R05938, EC 2.4.1.92). Catalysed by (N-Acetylneuraminyl)-galactosylglucosylceramide N-acetylgalactosaminyltransferase: B4GALNT1 (101082581).
- GA2 => Asialo-GM1. UDP-D-galactose + GA2 <=> UDP + Asialo-GM1 (R05956, EC 2.4.1.62). Catalysed by ganglioside galactosyltransferase: B3GALT4 (111556175), 101087480.
- Asialo-GM1 => GM1b. CMP-N-acetylneuraminate + Asialo-GM1 <=> CMP + GM1b (R05957, EC 2.4.3.2). Catalysed by beta-galactoside alpha-2,3-sialyltransferase (sialyltransferase 4A): ST3GAL1 (101089330); beta-galactoside alpha-2,3-sialyltransferase (sialyltransferase 4B): ST3GAL2 (101087029).
- GM1b => GD1c. CMP-N-acetylneuraminate + GM1b <=> CMP + GD1c (R05958). Catalysed by alpha-N-acetyl-neuraminate alpha-2,8-sialyltransferase (sialyltransferase 8E): ST8SIA5.
- GM1b => GD1a. CMP-N-acetylneuraminate + GM1b <=> CMP + GD1a (R05959, EC 2.4.3.7). Catalysed by N-acetylgalactosaminide alpha-2,6-sialyltransferase (sialyltransferase 7C): ST6GALNAC3 (101091035); N-acetylgalactosaminide alpha-2,6-sialyltransferase (sialyltransferase 7D): ST6GALNAC4 (101094459); N-acetylgalactosaminide alpha-2,6-sialyltransferase (sialyltransferase 7E): ST6GALNAC5 (101091546); N-acetylgalactosaminide alpha-2,6-sialyltransferase (sialyltransferase 7F): ST6GALNAC6 (101094218).
- GM3 => GM2. UDP-N-acetyl-D-galactosamine + GM3 <=> UDP + GM2 (R05939, EC 2.4.1.92). Catalysed by (N-Acetylneuraminyl)-galactosylglucosylceramide N-acetylgalactosaminyltransferase: B4GALNT1.
- GM2 => GM1. UDP-D-galactose + GM2 <=> UDP + GM1 (R05941, EC 2.4.1.62). Catalysed by ganglioside galactosyltransferase: B3GALT4, 101087480.
- GM1 => GD1a. CMP-N-acetylneuraminate + GM1 <=> CMP + GD1a (R05942, EC 2.4.3.2). Catalysed by beta-galactoside alpha-2,3-sialyltransferase (sialyltransferase 4A): ST3GAL1; beta-galactoside alpha-2,3-sialyltransferase (sialyltransferase 4B): ST3GAL2.
- GD1a => GT1a. CMP-N-acetylneuraminate + GD1a <=> CMP + GT1a (R05943, EC 2.4.3.-). Catalysed by alpha-N-acetyl-neuraminate alpha-2,8-sialyltransferase (sialyltransferase 8E): ST8SIA5.
- GD1a => GT1aalpha. CMP-N-acetylneuraminate + GD1a <=> CMP + GT1aalpha (R05945). Catalysed by N-acetylgalactosaminide alpha-2,6-sialyltransferase (sialyltransferase 7F): ST6GALNAC6.
- GM1 => GM2. GM1 + H2O <=> GM2 + D-Galactose (R06010, EC 3.2.1.23). Catalysed by beta-galactosidase: GLB1 (493927).
- GM2 => GM3. GM2 + H2O <=> GM3 + N-Acetyl-D-galactosamine (R06004, EC 3.2.1.52). Catalysed by hexosaminidase: HEXB (493928), HEXA (101091627).
- GD3 => GD2. UDP-N-acetyl-D-galactosamine + GD3 <=> UDP + GD2 (R05946, EC 2.4.1.92). Catalysed by (N-Acetylneuraminyl)-galactosylglucosylceramide N-acetylgalactosaminyltransferase: B4GALNT1.
- GD2 => GD1b. UDP-D-galactose + GD2 <=> UDP + GD1b (R05948, EC 2.4.1.62). Catalysed by ganglioside galactosyltransferase: B3GALT4, 101087480.
- GD1b => GT1b. CMP-N-acetylneuraminate + GD1b <=> CMP + GT1b (R05949, EC 2.4.3.2). Catalysed by beta-galactoside alpha-2,3-sialyltransferase (sialyltransferase 4A): ST3GAL1; beta-galactoside alpha-2,3-sialyltransferase (sialyltransferase 4B): ST3GAL2.
- GT1b => GQ1b. CMP-N-acetylneuraminate + GT1b <=> CMP + GQ1b (R05950, EC 2.4.99.-). Catalysed by alpha-N-acetyl-neuraminate alpha-2,8-sialyltransferase (sialyltransferase 8E): ST8SIA5.
- GT1b => GQ1balpha. CMP-N-acetylneuraminate + GT1b <=> CMP + GQ1balpha (R05951). Catalysed by N-acetylgalactosaminide alpha-2,6-sialyltransferase (sialyltransferase 7F): ST6GALNAC6.
- GT3 => GT2. UDP-N-acetyl-D-galactosamine + GT3 <=> UDP + GT2 (R05952, EC 2.4.1.92). Catalysed by (N-Acetylneuraminyl)-galactosylglucosylceramide N-acetylgalactosaminyltransferase: B4GALNT1.
- GT2 => GT1c. UDP-D-galactose + GT2 <=> UDP + GT1c (R05953, EC 2.4.1.62). Catalysed by ganglioside galactosyltransferase: B3GALT4, 101087480.

## Other genes on the map
- SLC33A1 (101086745): acetyl-coenzyme A transporter 1 isoform X1 [K03372; EC 2.3.1.-]

## Modules complete in this genome
- Glycosphingolipid biosynthesis, ganglio series, LacCer => GT3 (M00069)
